# Glycine, serine and threonine metabolism - Methanimicrococcus hongohii
KEGG pathway mehf00260
Organism: Methanimicrococcus hongohii (Prokaryotes > Archaea > Methanobacteriota > Methanimicrococcus)
The steps and any description are KEGG's general ones. This genome's genes are matched to them by orthology.
Only part of this genome's gene assignments is listed here.
Class: Metabolism > Amino acid metabolism

Threonine biosynthesis, aspartate => homoserine => threonine (module M00018, partly present)
1) L-Aspartate => 4-Phospho-L-aspartate. ATP + L-Aspartate <=> ADP + 4-Phospho-L-aspartate (R00480, EC 2.7.2.4). Catalysed by aspartate kinase: thrA (MmiHf6_10360).
2) 4-Phospho-L-aspartate => L-Aspartate 4-semialdehyde. L-Aspartate 4-semialdehyde + Orthophosphate + NADP+ <=> 4-Phospho-L-aspartate + NADPH + H+ (R02291, EC 1.2.1.11). Catalysed by aspartate-semialdehyde dehydrogenase: asd2 (MmiHf6_00400).
3) L-Aspartate 4-semialdehyde <=> L-Homoserine. L-Homoserine + NAD+ <=> L-Aspartate 4-semialdehyde + NADH + H+ (R01773, EC 1.1.1.3). Catalysed by homoserine dehydrogenase: hom (MmiHf6_17630). Alternatively: L-Homoserine + NADP+ <=> L-Aspartate 4-semialdehyde + NADPH + H+ (R01775, EC 1.1.1.3). Catalysed by homoserine dehydrogenase: hom.
4) L-Homoserine => O-Phospho-L-homoserine. Reaction R01771.
5) O-Phospho-L-homoserine => L-Threonine. O-Phospho-L-homoserine + H2O <=> L-Threonine + Orthophosphate (R01466, EC 4.2.3.1). Catalysed by threonine synthase: thrC_1 (MmiHf6_01620).

Serine biosynthesis, glycerate-3P => serine (module M00020, partly present)
1) 3-Phospho-D-glycerate <=> 3-Phosphonooxypyruvate. 3-Phospho-D-glycerate + NAD+ <=> 3-Phosphonooxypyruvate + NADH + H+ (R01513, EC 1.1.1.95). Catalysed by D-3-phosphoglycerate dehydrogenase / 2-oxoglutarate reductase: serA (MmiHf6_08690).
2) 3-Phosphonooxypyruvate <=> O-Phospho-L-serine. Reaction R04173.
3) O-Phospho-L-serine => L-Serine. O-Phospho-L-serine + H2O <=> L-Serine + Orthophosphate (R00582, EC 3.1.3.3). Catalysed by phosphoserine phosphatase: serB2 (MmiHf6_08770).

Further reactions
- Glycine <=> L-Serine. 5,10-Methylenetetrahydrofolate + Glycine + H2O <=> Tetrahydrofolate + L-Serine (R00945, EC 2.1.2.1). Catalysed by glycine hydroxymethyltransferase: glyA (MmiHf6_18140).
- Betaine => N,N-Dimethylglycine. Betaine + Co(I) corrinoid protein <=> N,N-Dimethylglycine + Methyl-Co(III) corrinoid protein (R12787, EC 2.1.1.376). Catalysed by glycine betaine---corrinoid protein Co-methyltransferase: mtgB_2 (MmiHf6_10000).
- L-Serine => L-Tryptophan. L-Serine + Indoleglycerol phosphate <=> L-Tryptophan + D-Glyceraldehyde 3-phosphate + H2O (R02722, EC 4.2.1.20). Catalysed by tryptophan synthase beta chain: trpB (MmiHf6_01640).
- 2-Phospho-D-glycerate <=> 3-Phospho-D-glycerate (R01518, EC 5.4.2.12). Catalysed by 2,3-bisphosphoglycerate-independent phosphoglycerate mutase: gpmI_2 (MmiHf6_14160); 2,3-bisphosphoglycerate-independent phosphoglycerate mutase: apgM (MmiHf6_10370).
